Styrene degradation in Bradyrhizobium sp. S23321
Subsystem of Path2Models BMID000000141556, a genome-scale metabolic model of Bradyrhizobium sp. S23321. It holds 8 reactions and 15 genes.
The model assigns no subsystems; reactions are grouped by the KEGG pathway of their KEGG reaction, so a group may be only a fragment of its pathway. Arrows are two-way because the pipeline did not curate directions.

reaction | equation | compartment | EC | gene rule | PMID
Homogentisate:oxygen 1,2-oxidoreductase (decyclizing) | H(+) + 4-maleylacetoacetate <-> homogentisate + dioxygen | intracellular | 1.13.11.5 | S23_04930 | -
R05404 | H(+) + 2-Hydroxy-6-oxoocta-2,4,7-trienoate <-> dioxygen + 3-Vinylcatechol | intracellular | 1.13.11.2 | S23_44230 | -
4-fumarylacetoacetate fumarylhydrolase | H2O + 4-fumarylacetoacetate(2-) <-> H(+) + acetoacetate + fumarate(2-) | intracellular | 3.7.1.2 | S23_04940 | -
2-phenylacetamide hydro-lyase (nitrile-forming) | H2O + phenylacetonitrile <-> 2-phenylacetamide | intracellular | 4.2.1.84 | S23_36770 or S23_36780 | -
2-phenylacetamide amidohydrolase | H(+) + H2O + 2-phenylacetamide <-> H(+) + NH4(+) + phenylacetate | intracellular | 3.5.1.4 | S23_05610 or S23_06030 or S23_08880 or S23_15800 or S23_45600 or S23_47640 or S23_51010 or S23_68380 | -
R05551 | H2O + acrylamide <-> acrylate + NH4(+) | intracellular | 3.5.1.4, 3.5.1.49 | S23_05610 or S23_06030 or S23_08880 or S23_15800 or S23_45600 or S23_47640 or S23_51010 or S23_68380 | -
Acrylonitrile aminohydrolase | H(+) + 2 H2O + acrylonitrile <-> H(+) + acrylate + NH4(+) | intracellular | 3.5.5.1, 3.5.5.5, 3.5.5.7 | S23_10580 or S23_30640 | -
acrylamide hydro-lyase | H2O + acrylonitrile <-> acrylamide | intracellular | 4.2.1.66, 4.2.1.84 | S23_36770 or S23_36780 | -

Genes: S23_04930, S23_04940, S23_05610, S23_06030, S23_08880, S23_15800, S23_45600, S23_47640, S23_51010, S23_68380, S23_36770, S23_36780, S23_10580, S23_30640, S23_44230